Organism: Vagococcus zengguangii. Proteins placed by automatic annotation (unreviewed entries).

Sub-pathway: S-methyl-5-thio-alpha-D-ribose 1-phosphate from S-methyl-5'-thioadenosine (hydrolase route)
Step 1 of 2: adenosylhomocysteine nucleosidase (EC 3.2.2.9); methylthioadenosine nucleosidase (EC 3.2.2.16). Genes: mtnN (FA707_06600, A0A4D7CX90)
  S-methyl-5'-thioadenosine + H2O = 5-(methylsulfanyl)-D-ribose + adenine [RHEA:13617]
  S-adenosyl-L-homocysteine + H2O = S-(5-deoxy-D-ribos-5-yl)-L-homocysteine + adenine [RHEA:17805]
  5'-deoxyadenosine + H2O = 5-deoxy-D-ribose + adenine [RHEA:29859]

Not placed at a step:
Other members. Genes: mtnN (FA707_04295, A0A4D7CQ86)

Pathway: L-methionine biosynthesis via salvage pathway (amino-acid biosynthesis) in Vagococcus zengguangii.
